A KEGG organism pathway
Organism: Vibrio antiquarius (Prokaryotes > Bacteria > other Gammaproteobacteria > Vibrio)
Derived from the reference map by orthology, which does not show that the pathway is active here.

[Reaction sequence 1]
(1) D-Galactose <=> alpha-D-Galactose (R10619, EC 5.1.3.3). Catalysed by aldose 1-epimerase: VEA_002663.
(2) alpha-D-Galactose => alpha-D-Galactose 1-phosphate. ATP + alpha-D-Galactose <=> ADP + alpha-D-Galactose 1-phosphate (R01092, EC 2.7.1.6). Catalysed by galactokinase: VEA_002662.
(3) alpha-D-Galactose 1-phosphate + UDP-glucose <=> UDP-alpha-D-galactose + D-Glucose 1-phosphate. UDP-glucose + alpha-D-Galactose 1-phosphate <=> D-Glucose 1-phosphate + UDP-alpha-D-galactose (R00955, EC 2.7.7.12). Catalysed by UDPglucose--hexose-1-phosphate uridylyltransferase: VEA_002661.
(4) UDP-alpha-D-galactose <=> UDP-glucose. UDP-glucose <=> UDP-alpha-D-galactose (R00291, EC 5.1.3.2). Catalysed by UDP-glucose 4-epimerase: VEA_000160, VEA_002660.

[Further reactions]
* D-Tagatose 6-phosphate <=> D-Tagatose 1,6-bisphosphate. D-Tagatose 6-phosphate + ATP <=> D-Tagatose 1,6-bisphosphate + ADP (R03236, EC 2.7.1.11). Catalysed by 6-phosphofructokinase 1: VEA_002222.
* D-Tagatose 6-phosphate <=> D-Tagatose 1,6-bisphosphate. CTP + D-Tagatose 6-phosphate <=> CDP + D-Tagatose 1,6-bisphosphate (R03237, EC 2.7.1.11). Catalysed by 6-phosphofructokinase 1: VEA_002222.
* D-Tagatose 6-phosphate <=> D-Tagatose 1,6-bisphosphate. UTP + D-Tagatose 6-phosphate <=> UDP + D-Tagatose 1,6-bisphosphate (R03238, EC 2.7.1.11). Catalysed by 6-phosphofructokinase 1: VEA_002222.
* D-Tagatose 6-phosphate <=> D-Tagatose 1,6-bisphosphate. ITP + D-Tagatose 6-phosphate <=> IDP + D-Tagatose 1,6-bisphosphate (R03239, EC 2.7.1.11). Catalysed by 6-phosphofructokinase 1: VEA_002222.
* Lactose => alpha-D-Glucose + D-Galactose. Lactose + H2O <=> alpha-D-Glucose + D-Galactose (R01678, EC 3.2.1.23). Catalysed by evolved beta-galactosidase subunit alpha: VEA_002658; evolved beta-galactosidase subunit beta: VEA_002657.
* alpha-D-Galactosyl-(1->3)-1D-myo-inositol <=> D-Galactose + myo-Inositol. alpha-D-Galactosyl-(1->3)-1D-myo-inositol + H2O <=> myo-Inositol + D-Galactose (R01194, EC 3.2.1.22). Catalysed by alpha-galactosidase: VEA_003824.
* Raffinose => Sucrose. Raffinose + H2O <=> D-Galactose + Sucrose (R01103, EC 3.2.1.22). Catalysed by alpha-galactosidase: VEA_003824.
* Sucrose => D-Glucose + D-Fructose. Sucrose + H2O <=> D-Fructose + D-Glucose (R00801, EC 3.2.1.20, 3.2.1.26). Catalysed by alpha-glucosidase: VEA_002973; beta-fructofuranosidase: VEA_000597.
* Raffinose => Melibiose. Raffinose + H2O <=> Melibiose + D-Fructose (R02410, EC 3.2.1.26). Catalysed by beta-fructofuranosidase: VEA_000597.
* Melibiose => D-Galactose + D-Glucose. Melibiose + H2O <=> D-Galactose + D-Glucose (R01101, EC 3.2.1.22). Catalysed by alpha-galactosidase: VEA_003824.
* Stachyose => D-Galactose + Raffinose. Stachyose + H2O <=> Raffinose + D-Galactose (R03634, EC 3.2.1.22). Catalysed by alpha-galactosidase: VEA_003824.
* Stachyose => D-Gal alpha 1->6D-Gal alpha 1->6D-Glucose. Stachyose + H2O <=> D-Gal alpha 1->6D-Gal alpha 1->6D-Glucose + D-Fructose (R03635, EC 3.2.1.26). Catalysed by beta-fructofuranosidase: VEA_000597.
* D-Gal alpha 1->6D-Gal alpha 1->6D-Glucose => Melibiose + D-Galactose. D-Gal alpha 1->6D-Gal alpha 1->6D-Glucose + H2O <=> D-Galactose + Melibiose (R05549, EC 3.2.1.22). Catalysed by alpha-galactosidase: VEA_003824.
* D-Glucose 1-phosphate <=> UDP-glucose. UTP + D-Glucose 1-phosphate <=> Diphosphate + UDP-glucose (R00289, EC 2.7.7.9). Catalysed by UTP--glucose-1-phosphate uridylyltransferase: VEA_002361.
* D-Glucose 1-phosphate <=> alpha-D-Glucose 6-phosphate (R00959, EC 5.4.2.2). Catalysed by phosphoglucomutase: VEA_004120.
* 3-beta-D-Galactosyl-sn-glycerol <=> Glycerol + D-Galactose. 3-beta-D-Galactosyl-sn-glycerol + H2O <=> D-Galactose + Glycerol (R01104, EC 3.2.1.22). Catalysed by alpha-galactosidase: VEA_003824.
* Epimelibiose <=> D-Mannose + D-Galactose. Epimelibiose + H2O <=> D-Mannose + D-Galactose (R01329, EC 3.2.1.22). Catalysed by alpha-galactosidase: VEA_003824.
* Melibiitol <=> D-Sorbitol + D-Galactose. Melibiitol + H2O <=> D-Sorbitol + D-Galactose (R02926, EC 3.2.1.22). Catalysed by alpha-galactosidase: VEA_003824.

[Compounds on the reference map, across all species]
UDP-glucose; D-Glucose; UDP-alpha-D-galactose; D-Fructose 6-phosphate; Sucrose; D-Fructose; D-Glucose 1-phosphate; Glycerone phosphate; Glycerol; D-Glyceraldehyde 3-phosphate; D-Galactose; myo-Inositol; D-Mannose; Lactose; alpha-D-Glucose; alpha-D-Galactose 1-phosphate; Raffinose; D-Glyceraldehyde; alpha-D-Glucose 6-phosphate; D-Sorbitol; D-Tagatose; D-Galactonate; alpha-D-Galactose; D-Tagatose 6-phosphate; D-Galactose 6-phosphate; N-Acetyl-D-galactosamine; 2-Dehydro-3-deoxy-D-galactonate; alpha-D-Galactosyl-(1->3)-1D-myo-inositol; 2-Dehydro-3-deoxy-6-phospho-D-galactonate; Stachyose; Galactitol; D-Galactosamine; D-Galactono-1,5-lactone; D-Galactono-1,4-lactone; UDP-alpha-D-galactofuranose; D-Tagatose 1,6-bisphosphate; Lactose 6'-phosphate; Melibiitol; Epimelibiose; 3-beta-D-Galactosyl-sn-glycerol; Melibiose; D-Gal alpha 1->6D-Gal alpha 1->6D-Glucose; Galactan; Galactitol 1-phosphate; N-Acetyl-D-galactosamine 6-phosphate; D-Galactosamine 6-phosphate

Name of this pathway: Galactose metabolism - Vibrio antiquarius
KEGG pathway vex00052
Class: Metabolism > Carbohydrate metabolism

[Modules complete in this genome]
* Galactose degradation, Leloir pathway, galactose => alpha-D-glucose-1P (M00632)
* UDP-Gal biosynthesis, Gal => UDP-Gal (M00554)

[Related pathways]
* Glycolysis / Gluconeogenesis; Pentose phosphate pathway; Pentose and glucuronate interconversions; Fructose and mannose metabolism; Amino sugar and nucleotide sugar metabolism
